Gut microbiome atlas model msp_2006: Streptomycin biosynthesis
Organism: unclassified Ruminococcus (metagenomic species pangenome msp_2006)
5 reactions.
The model file names no subsystems; reactions are grouped by the subsystem or pathway that their identifiers have in BiGG, VMH, KEGG or MetaCyc, so a group may be only a fragment of its pathway.

reaction | equation | compartment | EC | gene rule | PMID
ATP:D-glucose 6-phosphotransferase | ATP + D-Glucose => ADP + D-glucose-6-phosphate | cytosol | 2.7.1.1, 2.7.1.2 | - | -
dTTP:alpha-D-glucose-1-phosphate thymidylyltransferase | Glucose-1-phosphate + TTP <=> PPi + dTDPglucose | cytosol | 2.7.7.24, 2.7.7.33 | - | -
dTDPglucose 4,6-hydro-lyase | dTDPglucose => H2O + dTDP-4-oxo-6-deoxy-D-glucose | cytosol | 4.2.1.46 | - | -
dTDP-4-dehydro-6-deoxy-D-glucose 3,5-epimerase | dTDP-4-oxo-6-deoxy-D-glucose <=> dTDP-4-oxo-L-rhamnose | cytosol | 5.1.3.13 | - | -
dTDP-6-deoxy-L-mannose:NADP+ 4-oxidoreductase | NADPH + H+ + dTDP-4-oxo-L-rhamnose => NADP + dTDP-rhamnose | cytosol | 1.1.1.133 | - | -